# Cell cycle organisation > mitosis and meiosis > chromosome segregation > kinetochore proteins > NDC80 outer kinetochore complex > component SPC25

Organism: Brachypodium distachyon
Source: MapMan bin assignment (PLAZA 5.0)

Genes assigned to this bin (2):
- LOC100824076 (probable kinetochore protein SPC25)
- LOC100841431 (probable kinetochore protein SPC25)

Identifier: 13.3.2.3.2.3
Parent bin: Cell cycle organisation > mitosis and meiosis > chromosome segregation > kinetochore proteins > NDC80 outer kinetochore complex
